Limonene and pinene degradation in Burkholderia sp. (strain CCGE1002)
Subsystem of Path2Models BMID000000141781, a genome-scale metabolic model of Burkholderia sp. (strain CCGE1002). It holds 16 reactions and 14 genes.
The model assigns no subsystems; reactions are grouped by the KEGG pathway of their KEGG reaction, so a group may be only a fragment of its pathway. Arrows are two-way because the pipeline did not curate directions.

- H2O + Myrtenol + an oxidized electron acceptor ⇌ AH2 + dioxygen + alpha-pinene in the intracellular. alpha-Pinene dehydrogenase (EC 1.14.-.-), encoded by BC1002_1423.
- H2O + pinocarveol ⇌ 2 H(+) + dioxygen + alpha-pinene + 2 e(-) in the intracellular. alpha-Pinene monooxygenase (EC 1.14.-.-), encoded by BC1002_1423.
- H2O + alpha-pinene oxide + NAD(+) ⇌ H(+) + NADH(2-) + dioxygen + alpha-pinene in the intracellular. alpha-Pinene monooxygenase (EC 1.14.13.-), encoded by BC1002_5882.
- H2O + perillyl aldehyde + NAD(+) ⇌ 2 H(+) + NADH(2-) + perillate in the intracellular. Aldehyde:NAD+ oxidoreductase (EC 1.2.1.3), encoded by BC1002_0785 or BC1002_0792 or BC1002_1150 or BC1002_3167 or BC1002_4543 or BC1002_5332 or BC1002_6316.
- H(+) + NADH(2-) + (1S,4R)-1-hydroxylimonen-2-one ⇌ (1S,2S,4R)-limonene-1,2-diol + NAD(+) in the intracellular. (1S,2S,4R)-menth-8-ene-1,2-diol:NAD+ 2-oxidoreductase (EC 1.1.1.297), no gene assigned.
- H2O + (4R)-limonene 1beta,2beta-epoxide ⇌ (1S,2S,4R)-limonene-1,2-diol in the intracellular. limonene-1,2-epoxide hydrolase (EC 3.3.2.8), encoded by BC1002_6572 or MetaCyc_GJ7J_6667_MONOMER.
- H(+) + NADH(2-) + (1R,4S)-1-hydroxylimonen-2-one ⇌ (1R,2R,4S)-limonene-1,2-diol + NAD(+) in the intracellular. (1R,2R,4S)-menth-8-ene-1,2-diol:NAD+ 2-oxidoreductase (EC 1.1.1.297), no gene assigned.
- H2O + a (4S)-1,2-epoxymenth-8-ene ⇌ (1R,2R,4S)-limonene-1,2-diol in the intracellular. limonene-1,2-epoxide hydrolase (EC 3.3.2.8), encoded by BC1002_6572 or MetaCyc_GJ7J_6667_MONOMER.
- H2O + NADP(+) + (4R)-7-hydroxy-4-isoprenyl-7-methyl-2-oxo-oxepanone ⇌ H(+) + (1S,4R)-1-hydroxylimonen-2-one + dioxygen + NADPH in the intracellular. (1S,4R)-1-hydroxymenth-8-en-2-one,NADPH:oxygen oxidoreductase (EC 1.14.13.105), no gene assigned.
- H2O + (4R)-limonene 1beta,2beta-epoxide + NADP(+) ⇌ H(+) + dioxygen + NADPH + (4R)-limonene in the intracellular. limonene,NADPH:oxygen oxidoreductase (EC 1.14.13.107), no gene assigned.
- H2O + NADP(+) + (4S)-7-hydroxy-4-isoprenyl-7-methyl-2-oxo-oxepanone ⇌ H(+) + (1R,4S)-1-hydroxylimonen-2-one + dioxygen + NADPH in the intracellular. (1R,4S)-1-hydroxymenth-8-en-2-one,NADPH:oxygen oxidoreductase (EC 1.14.13.105), no gene assigned.
- H2O + NADP(+) + a (4S)-1,2-epoxymenth-8-ene ⇌ H(+) + dioxygen + NADPH + (4S)-limonene in the intracellular. (S)-limonene,NADPH:oxygen oxidoreductase (EC 1.14.13.107), no gene assigned.
- 3-Hydroxy-2,6-dimethyl-5-methylene-heptanoyl-CoA ⇌ trans-2-Methyl-5-isopropylhexa-2,5-dienoyl-CoA + H2O in the intracellular. trans-2-Methyl-5-isopropylhexa-2,5-dienoyl-CoA hydro-lyase (EC 4.2.1.17), encoded by BC1002_0220 or BC1002_0553 or BC1002_2744.
- 3-Hydroxy-2,6-dimethyl-5-methylene-heptanoyl-CoA ⇌ cis-2-Methyl-5-isopropylhexa-2,5-dienoyl-CoA + H2O in the intracellular. cis-2-Methyl-5-isopropylhexa-2,5-dienoyl-CoA hydro-lyase (EC 4.2.1.17), encoded by BC1002_0220 or BC1002_0553 or BC1002_2744.
- H(+) + (3R)-3-isopropenyl-6-oxoheptanoate ⇌ (4R)-7-hydroxy-4-isoprenyl-7-methyl-2-oxo-oxepanone in the intracellular. R09392 (EC 1.14.13.105), no gene assigned.
- H(+) + (3S)-3-isopropenyl-6-oxoheptanoate ⇌ (4S)-7-hydroxy-4-isoprenyl-7-methyl-2-oxo-oxepanone in the intracellular. R09391 (EC 1.14.13.105), no gene assigned.